Secondary metabolism > phenolics > flavonoid biosynthesis > anthocyanidins > dihydroflavonol 4-reductase
Panicum hallii, MapMan bin assignment (PLAZA 5.0)

Identifier: 9.2.2.10.1
Parent bin: Secondary metabolism > phenolics > flavonoid biosynthesis > anthocyanidins

Genes assigned to this bin (1):
- Pahal.5G233300
